superpathway of trichothecene biosynthesis in Penicillium steckii
Subsystem of Psteckii (Penicillium-GEMs), a genome-scale metabolic model of Penicillium steckii. It holds 3 reactions and 5 genes.
The model file names no subsystems; reactions are grouped by the subsystem or pathway that their identifiers have in BiGG, VMH, KEGG or MetaCyc, so a group may be only a fragment of its pathway.

- acetyl-CoA + 3,15-diacetoxyscirpenol => 3,4,15-triacetoxyscirpenol + coenzyme A in the CCO-CYTOSOL. 3,15-diacetoxyscirpenol acetyltransferase, encoded by PENSP13T00000005581 or PENSP13T00000006708.
- 3-acetylneosolaniol + isovaleryl-CoA => coenzyme A + 3-acetyl T-2 toxin in the CCO-CYTOSOL. 3-acetylneosolaniol acyltransferase, encoded by PENSP13T00000001269.
- H2O + 3-acetyl T-2 toxin => H+ + acetate + T-2 toxin in the CCO-CYTOSOL. 3-acetyl T-2 toxin esterase, encoded by PENSP13T00000005166 or PENSP13T00000005798.